Dimethylallyl diphosphate biosynthesis in Pongo abelii

Class: Isoprenoid biosynthesis. Proteins placed by automatic annotation (unreviewed entries).

Sub-pathway: dimethylallyl diphosphate from isopentenyl diphosphate
Step 1 of 1: isopentenyl-diphosphate Delta-isomerase (EC 5.3.3.2). Genes: IDI1 (H2N9L2), ENSPPYG00000030278.1 (A0A2J8RIX6)
  isopentenyl diphosphate = dimethylallyl diphosphate [RHEA:23284]
